A KEGG organism pathway
Organism: Gordonia sp. KTR9 (Prokaryotes > Bacteria > Actinomycetota > Gordonia)
Genes are placed on KEGG's reference pathway by orthology. The organism may not use every step.

Reaction sequence 1
Step 1: L-Aspartate => Iminoaspartate. L-Aspartate + Oxygen <=> Iminoaspartate + Hydrogen peroxide (R00481, EC 1.4.3.16). Catalysed by L-aspartate oxidase: KTR9_4525.
Step 2: Iminoaspartate => Quinolinate. Quinolinate + 2 H2O + Orthophosphate <=> Iminoaspartate + Glycerone phosphate (R04292, EC 2.5.1.72). Catalysed by quinolinate synthase: KTR9_2958.
Step 3: Quinolinate => Nicotinate D-ribonucleotide. Nicotinate D-ribonucleotide + Diphosphate + CO2 <=> Quinolinate + 5-Phospho-alpha-D-ribose 1-diphosphate (R03348, EC 2.4.2.19). Catalysed by nicotinate-nucleotide pyrophosphorylase (carboxylating): KTR9_2957.
Step 4: Nicotinate D-ribonucleotide <=> Deamino-NAD+. ATP + Nicotinate D-ribonucleotide <=> Diphosphate + Deamino-NAD+ (R03005, EC 2.7.7.18). Catalysed by nicotinate-nucleotide adenylyltransferase: KTR9_3228.
Step 5: Deamino-NAD+ => NAD+. ATP + Deamino-NAD+ + Ammonia <=> AMP + Diphosphate + NAD+ (R00189, EC 6.3.1.5). Catalysed by NAD+ synthase: KTR9_3842. Alternatively: ATP + Deamino-NAD+ + L-Glutamine + H2O <=> AMP + Diphosphate + NAD+ + L-Glutamate (R00257, EC 6.3.5.1). Catalysed by NAD+ synthase (glutamine-hydrolysing): KTR9_3843.

Further reactions
* Maleic acid <=> Fumarate (R01087, EC 5.2.1.1). Catalysed by maleate isomerase: KTR9_4024.
* Succinate semialdehyde => Succinate. Succinate semialdehyde + NAD+ + H2O <=> Succinate + NADH + H+ (R00713, EC 1.2.1.16). Catalysed by succinate-semialdehyde dehydrogenase / glutarate-semialdehyde dehydrogenase: KTR9_0123, KTR9_0923, KTR9_2544, KTR9_2588, KTR9_4007.
* Succinate semialdehyde => Succinate. Succinate semialdehyde + NADP+ + H2O <=> Succinate + NADPH + H+ (R00714, EC 1.2.1.16, 1.2.1.79). Catalysed by succinate-semialdehyde dehydrogenase / glutarate-semialdehyde dehydrogenase: KTR9_0123, KTR9_0923, KTR9_2544, KTR9_2588, KTR9_4007.
* Nicotinate D-ribonucleotide <=> Nicotinate. Nicotinate D-ribonucleotide + Diphosphate + ADP + Orthophosphate <=> Nicotinate + 5-Phospho-alpha-D-ribose 1-diphosphate + ATP + H2O + H+ (R01724, EC 6.3.4.21). Catalysed by nicotinate phosphoribosyltransferase: KTR9_1893.
* Nicotinate D-ribonucleoside <=> Nicotinate. Nicotinate D-ribonucleoside + Orthophosphate <=> Nicotinate + alpha-D-Ribose 1-phosphate + H+ (R02295, EC 2.4.2.1). Catalysed by purine-nucleoside phosphorylase: KTR9_1720.
* Deamino-NAD+ => Nicotinate D-ribonucleotide. Deamino-NAD+ + H2O <=> AMP + Nicotinate D-ribonucleotide (R03004, EC 3.6.1.22, 3.6.1.9). Catalysed by NAD+ diphosphatase: KTR9_3526; nucleoside triphosphate diphosphatase: KTR9_1475.
* Nicotinamide => Nicotinate. Nicotinamide + H2O <=> Nicotinate + Ammonia (R01268, EC 3.5.1.19). Catalysed by nicotinamidase/pyrazinamidase: KTR9_1892.
* NAD+ => Nicotinamide D-ribonucleotide. NAD+ + H2O <=> AMP + Nicotinamide D-ribonucleotide (R00103, EC 3.6.1.22, 3.6.1.9). Catalysed by NAD+ diphosphatase: KTR9_3526; nucleoside triphosphate diphosphatase: KTR9_1475.
* Nicotinamide D-ribonucleotide <=> NAD+. ATP + Nicotinamide D-ribonucleotide <=> Diphosphate + NAD+ (R00137, EC 2.7.7.18). Catalysed by nicotinate-nucleotide adenylyltransferase: KTR9_3228.
* NAD+ => NADP+. ATP + NAD+ <=> ADP + NADP+ (R00104, EC 2.7.1.23). Catalysed by NAD+ kinase: KTR9_2703.
* NAD+ => Nicotinamide. NAD+ + Histone N6-acetyl-L-lysine + H2O <=> Nicotinamide + Histone-L-lysine + O-Acetyl-ADP-ribose + H+ (R10633, EC 2.3.1.286). Catalysed by NAD-dependent protein deacetylase/lipoamidase: KTR9_1923.
* NAD+ => Nicotinamide. NAD+ + Protein N6-acetyl-L-lysine + H2O <=> Nicotinamide + Protein lysine + O-Acetyl-ADP-ribose + H+ (R10634, EC 2.3.1.286). Catalysed by NAD-dependent protein deacetylase/lipoamidase: KTR9_1923.
* NAD+ <=> NADP+. NADPH + NAD+ + H+ <=> NADP+ + NADH + H+ (R13176, EC 7.1.1.1). Catalysed by proton-translocating NAD(P)+ transhydrogenase subunit alpha: KTR9_4512, KTR9_4513; proton-translocating NAD(P)+ transhydrogenase subunit beta: KTR9_4511.
* Nicotinamide D-ribonucleotide => Nicotinate D-ribonucleotide. Nicotinamide D-ribonucleotide + H2O <=> Nicotinate D-ribonucleotide + Ammonia (R02322, EC 3.5.1.42). Catalysed by nicotinamide-nucleotide amidase: KTR9_2358.
* Nicotinamide-beta-riboside <=> Nicotinamide. Nicotinamide-beta-riboside + Orthophosphate <=> Nicotinamide + alpha-D-Ribose 1-phosphate (R02294, EC 2.4.2.1). Catalysed by purine-nucleoside phosphorylase: KTR9_1720.

Name of this pathway: Nicotinate and nicotinamide metabolism - Gordonia sp. KTR9
KEGG pathway gor00760
Class: Metabolism > Metabolism of cofactors and vitamins

Modules complete in this genome
* NAD biosynthesis, aspartate => quinolinate => NAD (M00115)
